MapMan bin: RNA processing > mRNA silencing > transacting siRNA pathway > DRB4-DRB7.1 dsRNA-binding regulator complex > component DRB4
Species: Glycine max
Database: MapMan bin assignment (MapMan store resource 533)
Identifier: 16.5.1.5.1
Parent bin: RNA processing > mRNA silencing > transacting siRNA pathway > DRB4-DRB7.1 dsRNA-binding regulator complex

Genes assigned to this bin (1):
- LOC100306453 (double-stranded RNA binding motif-containing protein)
